S-adenosyl-L-methionine biosynthesis in Desulfobaculum bizertense DSM 18034

Class: Amino-acid biosynthesis. Proteins placed by automatic annotation (unreviewed entries).

Sub-pathway: S-adenosyl-L-methionine from L-methionine
Step 1 of 1: methionine adenosyltransferase (EC 2.5.1.6). Genes: metK (SAMN02745702_01952, A0A1T4WC32)
  L-methionine + ATP + H2O = S-adenosyl-L-methionine + phosphate + diphosphate [RHEA:21080]
